Mitochondrial fatty acid beta-oxidation in Pachycephala philippinensis

Class: Lipid metabolism. Proteins placed by automatic annotation (unreviewed entries).

Member: medium-chain acyl-CoA dehydrogenase (EC 1.3.8.7). Genes: Acadm_0 (PACPHI_R10585, A0A7K9P767), Acadm_1 (PACPHI_R08356, A0A7K9PUX3)
  hexanoyl-CoA + oxidized [electron-transfer flavoprotein] + H(+) = (2E)-hexenoyl-CoA + reduced [electron-transfer flavoprotein] [RHEA:43464]
  oxidized [electron-transfer flavoprotein] + hexadecanoyl-CoA + H(+) = (2E)-hexadecenoyl-CoA + reduced [electron-transfer flavoprotein] [RHEA:43448]
  tetradecanoyl-CoA + oxidized [electron-transfer flavoprotein] + H(+) = (2E)-tetradecenoyl-CoA + reduced [electron-transfer flavoprotein] [RHEA:47316]
  dodecanoyl-CoA + oxidized [electron-transfer flavoprotein] + H(+) = (2E)-dodecenoyl-CoA + reduced [electron-transfer flavoprotein] [RHEA:47296]
  a medium-chain 2,3-saturated fatty acyl-CoA + oxidized [electron-transfer flavoprotein] + H(+) = a medium-chain (2E)-enoyl-CoA + reduced [electron-transfer flavoprotein] [RHEA:14477]
  pentanoyl-CoA + oxidized [electron-transfer flavoprotein] + H(+) = (2E)-pentenoyl-CoA + reduced [electron-transfer flavoprotein] [RHEA:43456]
  decanoyl-CoA + oxidized [electron-transfer flavoprotein] + H(+) = (2E)-decenoyl-CoA + reduced [electron-transfer flavoprotein] [RHEA:48176]
  octanoyl-CoA + oxidized [electron-transfer flavoprotein] + H(+) = (2E)-octenoyl-CoA + reduced [electron-transfer flavoprotein] [RHEA:48180]
Member: long-chain-acyl-CoA dehydrogenase (EC 1.3.8.8). Genes: Acadl (PACPHI_R07743, A0A7K9PNW2)
  hexanoyl-CoA + oxidized [electron-transfer flavoprotein] + H(+) = (2E)-hexenoyl-CoA + reduced [electron-transfer flavoprotein] [RHEA:43464]
  oxidized [electron-transfer flavoprotein] + hexadecanoyl-CoA + H(+) = (2E)-hexadecenoyl-CoA + reduced [electron-transfer flavoprotein] [RHEA:43448]
  tetradecanoyl-CoA + oxidized [electron-transfer flavoprotein] + H(+) = (2E)-tetradecenoyl-CoA + reduced [electron-transfer flavoprotein] [RHEA:47316]
  dodecanoyl-CoA + oxidized [electron-transfer flavoprotein] + H(+) = (2E)-dodecenoyl-CoA + reduced [electron-transfer flavoprotein] [RHEA:47296]
  decanoyl-CoA + oxidized [electron-transfer flavoprotein] + H(+) = (2E)-decenoyl-CoA + reduced [electron-transfer flavoprotein] [RHEA:48176]
  octanoyl-CoA + oxidized [electron-transfer flavoprotein] + H(+) = (2E)-octenoyl-CoA + reduced [electron-transfer flavoprotein] [RHEA:48180]
  oxidized [electron-transfer flavoprotein] + (9Z)-octadecenoyl-CoA + H(+) = (2E,9Z)-octadecadienoyl-CoA + reduced [electron-transfer flavoprotein] [RHEA:47300]
  a long-chain 2,3-saturated fatty acyl-CoA + oxidized [electron-transfer flavoprotein] + H(+) = a long-chain (2E)-enoyl-CoA + reduced [electron-transfer flavoprotein] [RHEA:17721]
  eicosanoyl-CoA + oxidized [electron-transfer flavoprotein] + H(+) = (2E)-eicosenoyl-CoA + reduced [electron-transfer flavoprotein] [RHEA:47236]
  octadecanoyl-CoA + oxidized [electron-transfer flavoprotein] + H(+) = (2E)-octadecenoyl-CoA + reduced [electron-transfer flavoprotein] [RHEA:47240]
  (5Z)-tetradecenoyl-CoA + oxidized [electron-transfer flavoprotein] + H(+) = (2E,5Z)-tetradecadienoyl-CoA + reduced [electron-transfer flavoprotein] [RHEA:47448]
  docosanoyl-CoA + oxidized [electron-transfer flavoprotein] + H(+) = (2E)-docosenoyl-CoA + reduced [electron-transfer flavoprotein] [RHEA:47228]
  tetracosanoyl-CoA + oxidized [electron-transfer flavoprotein] + H(+) = (2E)-tetracosenoyl-CoA + reduced [electron-transfer flavoprotein] [RHEA:47232]
